Oxidative Phosphorylation in Herbaspirillum autotrophicum IAM 14942
Subsystem of EMBL GEMs Herbaspirillum autotrophicum IAM 14942, a genome-scale metabolic model of Herbaspirillum autotrophicum IAM 14942. It holds 25 reactions and 34 genes.
The model file names no subsystems; reactions are grouped by the subsystem or pathway that their identifiers have in BiGG, VMH, KEGG or MetaCyc, so a group may be only a fragment of its pathway.

reaction | equation | compartment | EC | gene rule | PMID
Cytochrome oxidase bd (ubiquinol-8: 2 protons) | 2 H+ [cytosol] + 0.5 O2 [cytosol] + Ubiquinol-8 [cytosol] => H2O [cytosol] + Ubiquinone-8 [cytosol] + 2 H+ [extracellular space] | several | - | WP_050462484.1 and WP_050462485.1 | -
Cytochrome oxidase bd (ubiquinol-8: 2 protons) (periplasm) | 2 H+ [cytosol] + 0.5 O2 [cytosol] + Ubiquinol-8 [cytosol] => H2O [cytosol] + Ubiquinone-8 [cytosol] + 2 H+ [periplasm] | several | - | WP_050462484.1 and WP_050462485.1 | -
Cytochrome oxidase bo3 (ubiquinol-8: 4 protons) (periplasm) | 4 H+ [cytosol] + 0.5 O2 [cytosol] + Ubiquinol-8 [cytosol] => H2O [cytosol] + Ubiquinone-8 [cytosol] + 4 H+ [periplasm] | several | - | WP_050461096.1 and WP_050461097.1 and WP_050461099.1 and WP_050461101.1 | -
Glycerol-3-phosphate dehydrogenase (ubiquinone-8) | Glycerol 3-phosphate + Ubiquinone-8 => Dihydroxyacetone phosphate + Ubiquinol-8 | cytosol | - | WP_050463740.1 | -
Hydrogenase (ubiquinone-8: 2 protons) | 2 H+ [cytosol] + H2 [cytosol] + Ubiquinone-8 [cytosol] => Ubiquinol-8 [cytosol] + 2 H+ [extracellular space] | several | - | WP_050463415.1 and WP_050463416.1 and WP_050463497.1 | -
Hydrogenase (ubiquinone-8: 2 protons) (periplasm) | 2 H+ [cytosol] + H2 [cytosol] + Ubiquinone-8 [cytosol] => Ubiquinol-8 [cytosol] + 2 H+ [periplasm] | several | - | WP_050463415.1 and WP_050463416.1 and WP_050463497.1 | -
L-Lactate dehydrogenase (ubiquinone) | L-Lactate + Ubiquinone-8 => Pyruvate + Ubiquinol-8 | cytosol | 1.1.2.3 | WP_050462595.1 | -
Pyruvate oxidase | H2O + Pyruvate + Ubiquinone-8 => Acetate + CO2 + Ubiquinol-8 | cytosol | - | WP_050463984.1 | -
NADH dehydrogenase (ubiquinone-8 ) | H+ + Nicotinamide adenine dinucleotide - reduced + Ubiquinone-8 => Nicotinamide adenine dinucleotide + Ubiquinol-8 | cytosol | - | WP_050465393.1 | -
NADPH Quinone Reductase (Ubiquinone-8) | H+ + Nicotinamide adenine dinucleotide phosphate - reduced + Ubiquinone-8 => Nicotinamide adenine dinucleotide phosphate + Ubiquinol-8 | cytosol | - | WP_050464978.1 | -
Nitrite Reductase (NADH) | 5 H+ + 3 Nicotinamide adenine dinucleotide - reduced + Nitrite => 2 H2O + 3 Nicotinamide adenine dinucleotide + Ammonium | cytosol | 1.7.1.4 | WP_050462162.1 and WP_050462163.1 | -
QRr | H+ + Nicotinamide adenine dinucleotide phosphate - reduced + Ubiquinone => Nicotinamide adenine dinucleotide phosphate + Ubiquinol | cytosol | - | WP_050465386.1 | -
Thioredoxin reductase (NADPH) | H+ + Nicotinamide adenine dinucleotide phosphate - reduced + Oxidized thioredoxin => Nicotinamide adenine dinucleotide phosphate + Reduced thioredoxin | cytosol | 1.8.1.9 | WP_050460783.1 or WP_050462529.1 or WP_050464535.1 or WP_050465888.1 or (WP_050462386.1 and WP_050465888.1) | -
CYO1a | 2 H+ [cytosol] + 2 Ferricytochrome c [cytosol] + Ubiquinol [cytosol] => 2 H+ [extracellular space] + 2 Ferrocytochrome c C42H53FeN8O6S2 [cytosol] + Ubiquinone [cytosol] | several | - | - | -
CYO1b | 0.5 O2 + 2 Ferrocytochrome c C42H53FeN8O6S2 => H2O + 2 Ferricytochrome c | cytosol | - | (WP_050463881.1 and WP_050463882.1 and WP_050463883.1 and WP_050463884.1) or (WP_050464632.1 and WP_050464633.1 and WP_050464634.1 and WP_050464635.1) | -
CYO1 KT | 2 H+ [cytosol] + Ubiquinol-8 [cytosol] + 2 Ferricytochrome c [cytosol] => Ubiquinone-8 [cytosol] + 2 H+ [periplasm] + 2 Ferrocytochrome c C42H53FeN8O6S2 [cytosol] | several | - | WP_050464236.1 and WP_050464237.1 and WP_050464238.1 | -
Cytochrome oxidase bd (menaquinol-8: 2 protons) (periplasm) | 2 H+ [cytosol] + Menaquinol 8 [cytosol] + 0.5 O2 [cytosol] => H2O [cytosol] + Menaquinone 8 [cytosol] + 2 H+ [periplasm] | several | - | WP_050462484.1 and WP_050462485.1 | -
Hydrogenase (menaquinone8: 2 protons) (periplasm) | 2 H+ [cytosol] + H2 [cytosol] + Menaquinone 8 [cytosol] => Menaquinol 8 [cytosol] + 2 H+ [periplasm] | several | - | WP_050463415.1 and WP_050463416.1 and WP_050463497.1 | -
L-Lactate dehydrogenase (menaquinone) | L-Lactate + Menaquinone 8 => Menaquinol 8 + Pyruvate | cytosol | 1.1.2.3 | WP_050462595.1 | -
NADH dehydrogenase (menaquinone-8 & 0 protons) | H+ + Menaquinone 8 + Nicotinamide adenine dinucleotide - reduced => Menaquinol 8 + Nicotinamide adenine dinucleotide | cytosol | - | WP_050463062.1 or WP_050465393.1 | -
NADPH Quinone Reductase (Menaquinone-8) | H+ + Menaquinone 8 + Nicotinamide adenine dinucleotide phosphate - reduced => Menaquinol 8 + Nicotinamide adenine dinucleotide phosphate | cytosol | - | WP_050463062.1 | -
Hydrogenase (Demethylmenaquinone-8: 2 protons) | 2-Demethylmenaquinone 8 [cytosol] + 2 H+ [cytosol] + H2 [cytosol] => 2-Demethylmenaquinol 8 [cytosol] + 2 H+ [extracellular space] | several | 1.18.99.1 | WP_050463415.1 and WP_050463416.1 and WP_050463497.1 | -
Trimethylamine N-oxide reductase (demethylmenaquinol 8) | 2-Demethylmenaquinol 8 [cytosol] + H+ [extracellular space] + Trimethylamine N-oxide [extracellular space] => 2-Demethylmenaquinone 8 [cytosol] + H2O [extracellular space] + Trimethylamine [extracellular space] | several | - | - | -
Hydrogenase (Demethylmenaquinone-8: 2 protons) (periplasm) | 2-Demethylmenaquinone 8 [cytosol] + 2 H+ [cytosol] + H2 [cytosol] => 2-Demethylmenaquinol 8 [cytosol] + 2 H+ [periplasm] | several | 1.18.99.1 | WP_050463415.1 and WP_050463416.1 and WP_050463497.1 | -
NADH dehydrogenase (demethylmenaquinone-8 & 0 protons) | 2-Demethylmenaquinone 8 + H+ + Nicotinamide adenine dinucleotide - reduced => 2-Demethylmenaquinol 8 + Nicotinamide adenine dinucleotide | cytosol | - | WP_050465393.1 | -

Genes: WP_050463881.1, WP_050463882.1, WP_050463883.1, WP_050463884.1, WP_050464632.1, WP_050464633.1, WP_050464634.1, WP_050464635.1, WP_050464236.1, WP_050464237.1, WP_050464238.1, WP_050462484.1, WP_050462485.1, WP_050461096.1, WP_050461097.1, WP_050461099.1, WP_050461101.1, WP_050463740.1, WP_050463415.1, WP_050463416.1, WP_050463497.1, WP_050462595.1, WP_050463062.1, WP_050465393.1, WP_050464978.1, WP_050462162.1, WP_050462163.1, WP_050463984.1, WP_050465386.1, WP_050460783.1, WP_050462529.1, WP_050464535.1, WP_050465888.1, WP_050462386.1